Hypesthesia
Mus musculus, Rat Genome Database disease ontology annotations

Absent or reduced sensitivity to cutaneous stimulation.

Identifier: DOID:9004369
Synonyms: Hypesthesias; Hypoesthesia; Hypoesthesias; Impaired Sensation; Impaired Sensations; Numbness
Parent terms: is a Somatosensory Disorders
Evidence codes: ISO sequence orthology

Genes annotated directly (3):
- Actg1 (actin, gamma, cytoplasmic 1): ISO from ClinVar PMID:25741868
- Frmd5 (FERM domain containing 5): ISO from ClinVar PMID:25741868
- Gjb4 (gap junction protein, beta 4): ISO from ClinVar PMID:25741868
